# Phosphatidylinositol signaling system - Poecilia formosa (Amazon molly)
KEGG pathway pfor04070
Organism: Poecilia formosa (Amazon molly) (Eukaryotes > Animals > Fishes > other Teleostei)
Genes are placed on KEGG's reference pathway by orthology. The organism may not use every step.
Class: Environmental Information Processing > Signal transduction

## Reactions
* 1D-myo-Inositol 3-phosphate => myo-Inositol. 1D-myo-Inositol 3-phosphate + H2O <=> myo-Inositol + Orthophosphate (R01187, EC 3.1.3.25). Catalysed by myo-inositol-1(or 4)-monophosphatase: 103129953, 103147557, impa2 (103147558).
* myo-Inositol + CDP-diacylglycerol => 1-Phosphatidyl-D-myo-inositol. CDP-diacylglycerol + myo-Inositol <=> CMP + 1-Phosphatidyl-D-myo-inositol (R01802, EC 2.7.8.11). Catalysed by CDP-diacylglycerol--inositol 3-phosphatidyltransferase: cdipt (103132023).
* 1-Phosphatidyl-D-myo-inositol => 1,2-Diacyl-sn-glycerol + Inositol 1-phosphate. 1-Phosphatidyl-D-myo-inositol + H2O <=> Inositol 1-phosphate + 1,2-Diacyl-sn-glycerol (R03332, EC 3.1.4.11). Catalysed by phosphatidylinositol phospholipase C, gamma-1: 103129695, plcg1 (103141866); phosphatidylinositol phospholipase C, delta: 103129796, plcd3a (103131192), 103133266, plcd4 (103138198), 103138379, plcd1a (103140491), 103156201; phosphatidylinositol phospholipase C, beta: plcb4b (103133023), plcb2 (103136082), plcb1 (103148043), plcb1 (103150346), plcb3 (103154084); phosphatidylinositol phospholipase C, gamma-2: plcg2 (103129264); phosphatidylinositol phospholipase C, epsilon: plce1 (103151211); phosphatidylinositol phospholipase C, zeta: 103150269.
* Inositol 1-phosphate => myo-Inositol. Inositol 1-phosphate + H2O <=> myo-Inositol + Orthophosphate (R01185, EC 3.1.3.25). Catalysed by myo-inositol-1(or 4)-monophosphatase: 103129953, 103147557, impa2.
* 1,2-Diacyl-sn-glycerol => Phosphatidate. ATP + 1,2-Diacyl-sn-glycerol <=> ADP + Phosphatidate (R02240, EC 2.7.1.107). Catalysed by diacylglycerol kinase (ATP): dgki (103129400), dgkq (103131210), dgke (103133098), dgkaa (103139133), dgkab (103144295), si:dkey-172j4.3 (103144646), dgkzb (103148623), dgkg (103149904), dgkb (103150302), dgkd (103152963), 103156580, 103156582.
* Phosphatidate => CDP-diacylglycerol. CTP + Phosphatidate <=> Diphosphate + CDP-diacylglycerol (R01799, EC 2.7.7.41). Catalysed by phosphatidate cytidylyltransferase: cds1 (103134889), cds2 (103146717).
* 1-Phosphatidyl-D-myo-inositol => 1-Phosphatidyl-1D-myo-inositol 4-phosphate. ATP + 1-Phosphatidyl-D-myo-inositol <=> ADP + 1-Phosphatidyl-1D-myo-inositol 4-phosphate (R03361, EC 2.7.1.67). Catalysed by phosphatidylinositol 4-kinase A: pi4kab (103145874), pi4kaa (103155561); phosphatidylinositol 4-kinase type 2: pi4k2b (103132268), 103150559, 103150561; phosphatidylinositol 4-kinase B: pi4kb (103131430), 103147976, 107837957.
* 1-Phosphatidyl-1D-myo-inositol 4-phosphate => 1-Phosphatidyl-D-myo-inositol 4,5-bisphosphate. ATP + 1-Phosphatidyl-1D-myo-inositol 4-phosphate <=> ADP + 1-Phosphatidyl-D-myo-inositol 4,5-bisphosphate (R03469, EC 2.7.1.68). Catalysed by 1-phosphatidylinositol-4-phosphate 5-kinase: 103130968, 103140821, pip5k1bb (103142964), 103151221, pip5k1ba (103154527), pip5k1ca (103155185).
* 1-Phosphatidyl-D-myo-inositol 4,5-bisphosphate => D-myo-Inositol 1,4,5-trisphosphate + 1,2-Diacyl-sn-glycerol. 1-Phosphatidyl-D-myo-inositol 4,5-bisphosphate + H2O <=> D-myo-Inositol 1,4,5-trisphosphate + 1,2-Diacyl-sn-glycerol (R03435, EC 3.1.4.11). Catalysed by phosphatidylinositol phospholipase C, gamma-1: 103129695, plcg1; phosphatidylinositol phospholipase C, delta: 103129796, plcd3a, 103133266, plcd4, 103138379, plcd1a, 103156201; phosphatidylinositol phospholipase C, beta: plcb4b, plcb2, plcb1, plcb3; phosphatidylinositol phospholipase C, gamma-2: plcg2; phosphatidylinositol phospholipase C, epsilon: plce1; phosphatidylinositol phospholipase C, zeta: 103150269.
* D-myo-Inositol 1,4,5-trisphosphate => 1D-myo-Inositol 1,4-bisphosphate. D-myo-Inositol 1,4,5-trisphosphate + H2O <=> 1D-myo-Inositol 1,4-bisphosphate + Orthophosphate (R03394, EC 3.1.3.56). Catalysed by inositol polyphosphate 5-phosphatase INPP5A: inpp5l (103146094), inpp5a (103148152).
* 1D-myo-Inositol 1,4-bisphosphate => myo-Inositol 4-phosphate. 1D-myo-Inositol 1,3,4-trisphosphate + H2O <=> D-myo-Inositol 3,4-bisphosphate + Orthophosphate (R03427, EC 3.1.3.57). Catalysed by inositol polyphosphate 1-phosphatase: inpp1 (103144301).
* myo-Inositol 4-phosphate => myo-Inositol. myo-Inositol 4-phosphate + H2O <=> myo-Inositol + Orthophosphate (R01186, EC 3.1.3.25). Catalysed by myo-inositol-1(or 4)-monophosphatase: 103129953, 103147557, impa2.
* D-myo-Inositol 1,4,5-trisphosphate => 1D-myo-Inositol 1,3,4,5-tetrakisphosphate. ATP + D-myo-Inositol 1,4,5-trisphosphate <=> ADP + 1D-myo-Inositol 1,3,4,5-tetrakisphosphate (R03433, EC 2.7.1.127). Catalysed by 1D-myo-inositol-triphosphate 3-kinase: itpkcb (103136313), 103136879, 103144167, itpka (103144247).
* 1D-myo-Inositol 1,3,4,5-tetrakisphosphate => 1D-myo-Inositol 1,3,4-trisphosphate. 1D-myo-Inositol 1,3,4,5-tetrakisphosphate + H2O <=> 1D-myo-Inositol 1,3,4-trisphosphate + Orthophosphate (R03430, EC 3.1.3.56). Catalysed by inositol polyphosphate 5-phosphatase INPP5A: inpp5l, inpp5a.
* 1D-myo-Inositol 1,3,4-trisphosphate => D-myo-Inositol 3,4-bisphosphate. 1D-myo-Inositol 1,4-bisphosphate + H2O <=> myo-Inositol 4-phosphate + Orthophosphate (R03393, EC 3.1.3.57). Catalysed by inositol polyphosphate 1-phosphatase: inpp1.
* 1D-myo-Inositol 1,3,4-trisphosphate => 1D-myo-Inositol 1,3,4,6-tetrakisphosphate. ATP + 1D-myo-Inositol 1,3,4-trisphosphate <=> ADP + 1D-myo-Inositol 1,3,4,6-tetrakisphosphate (R03429, EC 2.7.1.159). Catalysed by inositol-1,3,4-trisphosphate 5/6-kinase / inositol-tetrakisphosphate 1-kinase: itpk1b (103154786).
* 1D-myo-Inositol 1,3,4,6-tetrakisphosphate => 1D-myo-Inositol 1,3,4,5,6-pentakisphosphate. ATP + 1D-myo-Inositol 1,3,4,6-tetrakisphosphate <=> ADP + 1D-myo-Inositol 1,3,4,5,6-pentakisphosphate (R03478, EC 2.7.1.140). Catalysed by inositol-polyphosphate multikinase: ipmkb (103142515), 103144755.
* 1D-myo-Inositol 1,3,4,5,6-pentakisphosphate => Phytic acid. Phytic acid + ADP <=> 1D-myo-Inositol 1,3,4,5,6-pentakisphosphate + ATP (R05202, EC 2.7.1.158). Catalysed by inositol-pentakisphosphate 2-kinase: ippk (103153876).
* Phytic acid => 1-Diphosinositol pentakisphosphate. ATP + Phytic acid <=> ADP + 1-Diphosinositol pentakisphosphate (R05799, EC 2.7.4.24). Catalysed by inositol-hexakisphosphate/diphosphoinositol-pentakisphosphate 1-kinase: ppip5k1b (103152837), 103155226.
* 1-Diphosinositol pentakisphosphate => 1D-myo-Inositol 1,5-bis(diphosphate) 2,3,4,6-tetrakisphosphate. ATP + 1-Diphosinositol pentakisphosphate <=> ADP + 1D-myo-Inositol 1,5-bis(diphosphate) 2,3,4,6-tetrakisphosphate (R10548, EC 2.7.4.21). Catalysed by inositol-hexakisphosphate 5-kinase: 103133057, ip6k2b (103143232), 103145785, ip6k1 (103154463).
* Phytic acid => 5-PP-InsP5. ATP + Phytic acid <=> ADP + 5-PP-InsP5 (R09087, EC 2.7.4.21). Catalysed by inositol-hexakisphosphate 5-kinase: 103133057, ip6k2b, 103145785, ip6k1.
* 5-PP-InsP5 => 1D-myo-Inositol 1,5-bis(diphosphate) 2,3,4,6-tetrakisphosphate. ATP + 5-PP-InsP5 <=> ADP + 1D-myo-Inositol 1,5-bis(diphosphate) 2,3,4,6-tetrakisphosphate (R08964, EC 2.7.4.24). Catalysed by inositol-hexakisphosphate/diphosphoinositol-pentakisphosphate 1-kinase: ppip5k1b, 103155226.
* 1D-myo-Inositol 1,3,4-trisphosphate => D-myo-Inositol 1,3-bisphosphate. 1D-myo-Inositol 1,3,4-trisphosphate + H2O <=> D-myo-Inositol 1,3-bisphosphate + Orthophosphate (R10950, EC 3.1.3.66). Catalysed by inositol polyphosphate-4-phosphatase: inpp4aa (103140351), inpp4b (103144825), 103149406.
* D-myo-Inositol 1,3-bisphosphate => Inositol 1-phosphate. D-myo-Inositol 1,3-bisphosphate + H2O <=> Inositol 1-phosphate + Orthophosphate (R03330, EC 3.1.3.64). Catalysed by myotubularin: mtm1 (103140581).
* 1D-myo-Inositol 1,3,4,5-tetrakisphosphate => 1D-myo-Inositol 1,3,4,5,6-pentakisphosphate. ATP + 1D-myo-Inositol 1,3,4,5-tetrakisphosphate <=> ADP + 1D-myo-Inositol 1,3,4,5,6-pentakisphosphate (R10953, EC 2.7.1.151). Catalysed by inositol-polyphosphate multikinase: ipmkb, 103144755.
* D-myo-Inositol 1,4,5-trisphosphate => 1D-myo-Inositol 1,4,5,6-tetrakisphosphate. ATP + D-myo-Inositol 1,4,5-trisphosphate <=> ADP + 1D-myo-Inositol 1,4,5,6-tetrakisphosphate (R05800, EC 2.7.1.151). Catalysed by inositol-polyphosphate multikinase: ipmkb, 103144755.
* 1D-myo-Inositol 1,4,5,6-tetrakisphosphate => 1D-myo-Inositol 1,3,4,5,6-pentakisphosphate. ATP + 1D-myo-Inositol 1,4,5,6-tetrakisphosphate <=> ADP + 1D-myo-Inositol 1,3,4,5,6-pentakisphosphate (R05801, EC 2.7.1.151). Catalysed by inositol-polyphosphate multikinase: ipmkb, 103144755.
* 1-Phosphatidyl-D-myo-inositol 4,5-bisphosphate => 1-Phosphatidyl-1D-myo-inositol 4-phosphate. 1-Phosphatidyl-D-myo-inositol 4,5-bisphosphate + H2O <=> 1-Phosphatidyl-1D-myo-inositol 4-phosphate + Orthophosphate (R04404, EC 3.1.3.36). Catalysed by inositol polyphosphate 5-phosphatase INPP5B/F: inpp5b (103141582), ocrl (103150186); inositol polyphosphate 5-phosphatase INPP5E: inpp5e (103141972); synaptojanin: 103140345.
* 1-Phosphatidyl-1D-myo-inositol 4-phosphate => 1-Phosphatidyl-1D-myo-inositol 3,4-bisphosphate. ATP + 1-Phosphatidyl-1D-myo-inositol 4-phosphate <=> ADP + 1-Phosphatidyl-1D-myo-inositol 3,4-bisphosphate (R05795, EC 2.7.1.154). Catalysed by phosphatidylinositol-4-phosphate 3-kinase: pik3c2b (103129727), pik3c2g (103150267), pik3c2a (103156569); phosphoinositide-3-kinase regulatory subunit alpha/beta/delta: 103140025, 103143835, 103143838, 103143872, pik3r3 (103149961), pik3r2 (103153044), pik3r1 (103154504).
* 1-Phosphatidyl-1D-myo-inositol 3,4-bisphosphate => 1-Phosphatidyl-1D-myo-inositol 3-phosphate. D-myo-Inositol 3,4-bisphosphate + H2O <=> 1D-myo-Inositol 3-phosphate + Orthophosphate (R04372, EC 3.1.3.66). Catalysed by inositol polyphosphate-4-phosphatase: inpp4aa, inpp4b, 103149406.
* 1-Phosphatidyl-1D-myo-inositol 3-phosphate => 1-Phosphatidyl-D-myo-inositol. 1-Phosphatidyl-1D-myo-inositol 3-phosphate + H2O <=> 1-Phosphatidyl-D-myo-inositol + Orthophosphate (R03363, EC 3.1.3.64, 3.1.3.67). Catalysed by myotubularin: mtm1; phosphatidylinositol-3,4,5-trisphosphate 3-phosphatase and dual-specificity protein phosphatase PTEN: ptenb (103129791), 103133529.
* 1-Phosphatidyl-D-myo-inositol => 1-Phosphatidyl-1D-myo-inositol 3-phosphate. ATP + 1-Phosphatidyl-D-myo-inositol <=> ADP + 1-Phosphatidyl-1D-myo-inositol 3-phosphate (R03362, EC 2.7.1.137, 2.7.1.154). Catalysed by phosphatidylinositol 3-kinase: pik3c3 (103145960); phosphatidylinositol-4-phosphate 3-kinase: pik3c2b, pik3c2g, pik3c2a; phosphoinositide-3-kinase regulatory subunit alpha/beta/delta: 103140025, 103143835, 103143838, 103143872, pik3r3, pik3r2, pik3r1.
* 1-Phosphatidyl-1D-myo-inositol 3-phosphate => 1-Phosphatidyl-1D-myo-inositol 3,5-bisphosphate. ATP + 1-Phosphatidyl-1D-myo-inositol 3-phosphate <=> ADP + 1-Phosphatidyl-1D-myo-inositol 3,5-bisphosphate (R05802, EC 2.7.1.150). Catalysed by 1-phosphatidylinositol-3-phosphate 5-kinase: pikfyve (103149922), 103149945.
* 1-Phosphatidyl-1D-myo-inositol 3,5-bisphosphate => 1-Phosphatidyl-1D-myo-inositol 5-phosphate. 1-Phosphatidyl-1D-myo-inositol 3,5-bisphosphate + H2O <=> 1-Phosphatidyl-1D-myo-inositol 5-phosphate + Orthophosphate (R10928, EC 3.1.3.95). Catalysed by myotubularin: mtm1; myotubularin-related protein 1/2: mtmr1a (103140582), mtmr2 (103145615); myotubularin-related protein 3/4: mtmr4 (103133839), mtmr3 (103152406), 103152423; myotubularin-related protein 6/7/8: mtmr6 (103135268), mtmr7a (103139884), mtmr7b (103156429); myotubularin-related protein 14: mtmr14 (103152719).
* 1-Phosphatidyl-1D-myo-inositol 5-phosphate => 1-Phosphatidyl-D-myo-inositol 4,5-bisphosphate. ATP + 1-Phosphatidyl-1D-myo-inositol 5-phosphate <=> ADP + 1-Phosphatidyl-D-myo-inositol 4,5-bisphosphate (R05803, EC 2.7.1.149). Catalysed by 1-phosphatidylinositol-5-phosphate 4-kinase: 103129590, pip4k2ca (103130456), 103133255, pip4k2b (103133452), pip4k2aa (103135246), 103147611.
* 1-Phosphatidyl-D-myo-inositol 4,5-bisphosphate => Phosphatidylinositol-3,4,5-trisphosphate. ATP + 1-Phosphatidyl-D-myo-inositol 4,5-bisphosphate <=> ADP + Phosphatidylinositol-3,4,5-trisphosphate (R04545, EC 2.7.1.153). Catalysed by phosphatidylinositol-4,5-bisphosphate 3-kinase catalytic subunit alpha/beta/delta: 103139967, pik3cb (103140707), 103145912, 103155249, pik3cd (103155589); phosphoinositide-3-kinase regulatory subunit alpha/beta/delta: 103140025, 103143835, 103143838, 103143872, pik3r3, pik3r2, pik3r1.
* Phosphatidylinositol-3,4,5-trisphosphate => 1-Phosphatidyl-D-myo-inositol 4,5-bisphosphate. Phosphatidylinositol-3,4,5-trisphosphate + H2O <=> 1-Phosphatidyl-D-myo-inositol 4,5-bisphosphate + Orthophosphate (R04513, EC 3.1.3.67). Catalysed by phosphatidylinositol-3,4,5-trisphosphate 3-phosphatase and dual-specificity protein phosphatase PTEN: ptenb, 103133529.
* 1-Phosphatidyl-D-myo-inositol 4,5-bisphosphate => 1-Phosphatidyl-1D-myo-inositol 5-phosphate. 1-Phosphatidyl-D-myo-inositol 4,5-bisphosphate + H2O <=> 1-Phosphatidyl-1D-myo-inositol 5-phosphate + Orthophosphate (R08981, EC 3.1.3.78). Catalysed by phosphatidylinositol-4,5-bisphosphate 4-phosphatase: pip4p2 (103135131), pip4p1a (103137995), 103138007, 103149154.
* Phosphatidylinositol-3,4,5-trisphosphate => 1-Phosphatidyl-1D-myo-inositol 3,4-bisphosphate. Phosphatidylinositol-3,4,5-trisphosphate + H2O <=> 1-Phosphatidyl-1D-myo-inositol 3,4-bisphosphate + Orthophosphate (R09827, EC 3.1.3.36, 3.1.3.86). Catalysed by inositol polyphosphate 5-phosphatase INPP5B/F: inpp5b, ocrl; phosphatidylinositol-3,4,5-trisphosphate 5-phosphatase 1: inpp5d (103151357); phosphatidylinositol-3,4,5-trisphosphate 5-phosphatase 2: inppl1b (103140136), inppl1a (103146279); inositol polyphosphate 5-phosphatase INPP5E: inpp5e; synaptojanin: 103140345.
* 1-Phosphatidyl-1D-myo-inositol 3,4-bisphosphate => 1-Phosphatidyl-1D-myo-inositol 4-phosphate. 1-Phosphatidyl-1D-myo-inositol 3,4-bisphosphate + H2O <=> 1-Phosphatidyl-1D-myo-inositol 4-phosphate + Orthophosphate (R06875, EC 3.1.3.64). Catalysed by myotubularin: mtm1.
* 1-Phosphatidyl-1D-myo-inositol 4-phosphate => 1,2-Diacyl-sn-glycerol + 1D-myo-Inositol 1,4-bisphosphate. 1-Phosphatidyl-1D-myo-inositol 4-phosphate + H2O <=> 1D-myo-Inositol 1,4-bisphosphate + 1,2-Diacyl-sn-glycerol (R10952, EC 3.1.4.11). Catalysed by phosphatidylinositol phospholipase C, gamma-1: 103129695, plcg1; phosphatidylinositol phospholipase C, delta: 103129796, plcd3a, 103133266, plcd4, 103138379, plcd1a, 103156201; phosphatidylinositol phospholipase C, beta: plcb4b, plcb2, plcb1, plcb3; phosphatidylinositol phospholipase C, gamma-2: plcg2; phosphatidylinositol phospholipase C, epsilon: plce1; phosphatidylinositol phospholipase C, zeta: 103150269.
* 1-Phosphatidyl-1D-myo-inositol 4-phosphate => 1-Phosphatidyl-D-myo-inositol. 1-Phosphatidyl-1D-myo-inositol 4-phosphate + H2O <=> 1-Phosphatidyl-D-myo-inositol + Orthophosphate (R11680, EC 3.1.3.-). Catalysed by phosphatidylinositol 4-phosphatase: sacm1lb (103129842), 103131641; phosphatidylinositol 4-phosphatase: inpp5f (103148247).
* 1-Phosphatidyl-D-myo-inositol => 1-Phosphatidyl-1D-myo-inositol 5-phosphate. ATP + 1-Phosphatidyl-D-myo-inositol <=> ADP + 1-Phosphatidyl-1D-myo-inositol 5-phosphate (R10951, EC 2.7.1.150). Catalysed by 1-phosphatidylinositol-3-phosphate 5-kinase: pikfyve, 103149945.

## Other genes on the map
* calml4a (103135946): LOW QUALITY PROTEIN: calmodulin-like protein 4 [K02183]
* calm3a (103136283): calmodulin [K02183]
* 103149665: calmodulin [K02183]
* calm1a (103154556): calmodulin [K02183]
* calm2a (103155473): calmodulin [K02183]
* prkcab (103141622): protein kinase C alpha type isoform X1 [K02677; EC 2.7.11.13]
* prkcaa (103148441): protein kinase C alpha type isoform X4 [K02677; EC 2.7.11.13]
* 103147315: inositol 1,4,5-trisphosphate receptor type 1-like isoform X14 [K04958]
* itpr1 (103147632): inositol 1,4,5-trisphosphate receptor type 1 isoform X1 [K04958]
* itpr2 (103133680): inositol 1,4,5-trisphosphate receptor type 2 isoform X2 [K04959]
* itpr3 (103156233): inositol 1,4,5-trisphosphate receptor type 3 isoform X1 [K04960]
* bpnt2 (103146978): inositol monophosphatase 3 [K15759; EC 3.1.3.7]
* 103129836: protein kinase C beta type-like isoform X1 [K19662; EC 2.7.11.13]
* prkcbb (103147426): protein kinase C beta type isoform X1 [K19662; EC 2.7.11.13]
* prkcg (103136673): protein kinase C gamma type-like isoform X1 [K19663; EC 2.7.11.13]
